Organism: Steinernema carpocapsae. Proteins placed by automatic annotation (unreviewed entries).

Sub-pathway: 7,8-dihydroneopterin triphosphate from GTP
Step 1 of 1: GTP cyclohydrolase I (EC 3.5.4.16). Genes: L596_012151 (A0A4U5NWU5)
  GTP + H2O = 7,8-dihydroneopterin 3'-triphosphate + formate + H(+) [RHEA:17473]

Not placed at a step:
Other members. Genes: L596_022211 (A0A4U5MLW8)

Pathway: 7,8-dihydroneopterin triphosphate biosynthesis (cofactor biosynthesis) in Steinernema carpocapsae.
